Histidine metabolism in Shigella sonnei FDAARGOS 128
Subsystem of AGORA2 Shigella sonnei FDAARGOS 128, a genome-scale metabolic model of Shigella sonnei FDAARGOS 128, version 2.01. It holds 11 reactions and 9 genes.

- ATP + 5-Phospho-alpha-D-ribose 1-diphosphate → Diphosphate + 1-(5-Phosphoribosyl)-ATP in the cytosol. ATP phosphoribosyltransferase (EC 2.4.2.17), encoded by Shigella_sonnei_FDAARGOS_128__.RAST.CDS.1463.
- H2O + 1-(5-Phosphoribosyl)-ATP → H+ + Diphosphate + 1-(5-Phosphoribosyl)-AMP in the cytosol. phosphoribosyl-ATP pyrophosphatase (EC 3.6.1.31), encoded by Shigella_sonnei_FDAARGOS_128__.RAST.CDS.1456 and Shigella_sonnei_FDAARGOS_128__.RAST.CDS.1456.
- H2O + 1-(5-Phosphoribosyl)-AMP → 1-(5-Phosphoribosyl)-5-[(5-phosphoribosylamino)methylideneamino]imidazole-4-carboxamide in the cytosol. phosphoribosyl-AMP cyclohydrolase (EC 3.5.4.19), encoded by Shigella_sonnei_FDAARGOS_128__.RAST.CDS.1456 and Shigella_sonnei_FDAARGOS_128__.RAST.CDS.1456.
- 1-(5-Phosphoribosyl)-5-[(5-phosphoribosylamino)methylideneamino]imidazole-4-carboxamide ⇌ 5-[(5-phospho-1-deoxyribulos-1-ylamino)methylideneamino]-1-(5-phosphoribosyl)imidazole-4-carboxamide in the cytosol. 1-(5-phosphoribosyl)-5-[(5-phosphoribosylamino)methylideneamino)imidazole-4-carboxamide isomerase (EC 5.3.1.16), encoded by Shigella_sonnei_FDAARGOS_128__.RAST.CDS.1458.
- L-glutamine + 5-[(5-phospho-1-deoxyribulos-1-ylamino)methylideneamino]-1-(5-phosphoribosyl)imidazole-4-carboxamide → 5-Amino-1-(5-Phospho-D-ribosyl)imidazole-4-carboxamide + D-erythro-1-(Imidazol-4-yl)glycerol 3-phosphate + L-glutamate + H+ in the cytosol. Imidazole-glycerol-3-phosphate synthase (EC 2.4.2.-), encoded by Shigella_sonnei_FDAARGOS_128__.RAST.CDS.1459 and Shigella_sonnei_FDAARGOS_128__.RAST.CDS.1457.
- D-erythro-1-(Imidazol-4-yl)glycerol 3-phosphate → H2O + 3-(Imidazol-4-yl)-2-oxopropyl phosphate in the cytosol. imidazoleglycerol-phosphate dehydratase (EC 4.2.1.19), encoded by Shigella_sonnei_FDAARGOS_128__.RAST.CDS.1460.
- 2-Oxoglutarate + L-Histidinol phosphate ⇌ L-glutamate + 3-(Imidazol-4-yl)-2-oxopropyl phosphate in the cytosol. Histidinol-phosphate aminotransferase (EC 2.6.1.9), encoded by unknown gene and Shigella_sonnei_FDAARGOS_128__.RAST.CDS.1461.
- H2O + L-Histidinol phosphate → L-Histidinol + phosphate in the cytosol. histidinol-phosphatase (EC 3.1.3.15), encoded by Shigella_sonnei_FDAARGOS_128__.RAST.CDS.1460.
- L-Histidinol + NAD+ ⇌ H+ + L-Histidinal + NADH in the cytosol. L-histidinol:NAD+ oxidoreductase, encoded by Shigella_sonnei_FDAARGOS_128__.RAST.CDS.1462.
- H2O + L-Histidinal + NAD+ → 2 H+ + L-histidine + NADH in the cytosol. L-histidinal:NAD+ oxidoreductase, encoded by Shigella_sonnei_FDAARGOS_128__.RAST.CDS.1462.
- H2O + Indole-3-acetamide → indole-3-acetate + Ammonium in the cytosol. iad[c] amidohydrolase (EC 3.5.1.4), encoded by Shigella_sonnei_FDAARGOS_128__.RAST.CDS.3580.